Cellular respiration > tricarboxylic acid cycle > succinate dehydrogenase complex > assembly > assembly factor (SDHAF4)
Chara braunii, MapMan bin assignment (PLAZA 5.0)

Identifier: 2.3.6.2.2
Parent bin: Cellular respiration > tricarboxylic acid cycle > succinate dehydrogenase complex > assembly

Genes assigned to this bin (1):
- CBR_g41366
